Organism: Larkinella arboricola. Proteins placed by automatic annotation (unreviewed entries).

Member: tRNA-guanosine(34) preQ1 transglycosylase (EC 2.4.2.29). Genes: tgt (LX87_02484, A0A327WW96)
  7-aminomethyl-7-carbaguanine + guanosine(34) in tRNA = 7-aminomethyl-7-carbaguanosine(34) in tRNA + guanine [RHEA:24104]
Member: S-adenosylmethionine:tRNA ribosyltransferase-isomerase (EC 2.4.99.17). Genes: queA (LX87_03990, A0A327WQ89), queA (LX87_01415, A0A327XBN5)
  7-aminomethyl-7-carbaguanosine(34) in tRNA + S-adenosyl-L-methionine = epoxyqueuosine(34) in tRNA + adenine + L-methionine + 2 H(+) [RHEA:32155]
Member: epoxyqueuosine reductase (EC 1.17.99.6). Genes: queG (LX87_01425, A0A327X0Q6)
  epoxyqueuosine(34) in tRNA + AH2 = queuosine(34) in tRNA + A + H2O [RHEA:32159]

Pathway: tRNA-queuosine biosynthesis (trna modification) in Larkinella arboricola.
